Thiamine diphosphate biosynthesis in Pseudescherichia vulneris NBRC 102420

Class: Cofactor biosynthesis. Proteins placed by automatic annotation (unreviewed entries).

Sub-pathway: 4-methyl-5-(2-phosphoethyl)-thiazole from 5-(2-hydroxyethyl)-4-methylthiazole
Step 1 of 1: hydroxyethylthiazole kinase (EC 2.7.1.50). Genes: thiM (EV102420_07_02650, A0A090UXW0)
  5-(2-hydroxyethyl)-4-methylthiazole + ATP = 4-methyl-5-(2-phosphooxyethyl)-thiazole + ADP + H(+) [RHEA:24212]

Sub-pathway: thiamine phosphate from 4-amino-2-methyl-5-diphosphomethylpyrimidine and 4-methyl-5-(2-phosphoethyl)-thiazole
Step 1 of 1: thiamine phosphate synthase (EC 2.5.1.3). Genes: thiE (EV102420_35_00110, A0A090VAE6)
  2-[(2R,5Z)-2-carboxy-4-methylthiazol-5(2H)-ylidene]ethyl phosphate + 4-amino-2-methyl-5-(diphosphooxymethyl)pyrimidine + 2 H(+) = thiamine phosphate + CO2 + diphosphate [RHEA:47844]
  2-(2-carboxy-4-methylthiazol-5-yl)ethyl phosphate + 4-amino-2-methyl-5-(diphosphooxymethyl)pyrimidine + 2 H(+) = thiamine phosphate + CO2 + diphosphate [RHEA:47848]
  4-methyl-5-(2-phosphooxyethyl)-thiazole + 4-amino-2-methyl-5-(diphosphooxymethyl)pyrimidine + H(+) = thiamine phosphate + diphosphate [RHEA:22328]

Sub-pathway: thiamine phosphate from thiamine
Step 1 of 1: thiamine kinase (EC 2.7.1.89). Genes: thiK (EV102420_15_01060, A0A090V7G7)
  thiamine + ATP = thiamine phosphate + ADP + H(+) [RHEA:12012]

Sub-pathway: thiamine diphosphate from thiamine phosphate
Step 1 of 1: thiamine-phosphate kinase (EC 2.7.4.16). Genes: thiL (EV102420_12_00430, A0A090VTQ0)
  thiamine phosphate + ATP = thiamine diphosphate + ADP [RHEA:15913]

Not placed at a step:
Member: tRNA uracil 4-sulfurtransferase (EC 2.8.1.4). Genes: thiI (EV102420_12_00490, A0A090V386)
  [ThiI sulfur-carrier protein]-S-sulfanyl-L-cysteine + a uridine in tRNA + 2 reduced [2Fe-2S]-[ferredoxin] + ATP + H(+) = [ThiI sulfur-carrier protein]-L-cysteine + a 4-thiouridine in tRNA + 2 oxidized [2Fe-2S]-[ferredoxin] + AMP + diphosphate [RHEA:24176]
  [ThiS sulfur-carrier protein]-C-terminal Gly-Gly-AMP + S-sulfanyl-L-cysteinyl-[cysteine desulfurase] + AH2 = [ThiS sulfur-carrier protein]-C-terminal-Gly-aminoethanethioate + L-cysteinyl-[cysteine desulfurase] + A + AMP + 2 H(+) [RHEA:43340]
Member: phosphomethylpyrimidine synthase (EC 4.1.99.17). Genes: thiC (EV102420_35_00100, A0A090V818)
  5-amino-1-(5-phospho-beta-D-ribosyl)imidazole + S-adenosyl-L-methionine = 4-amino-2-methyl-5-(phosphooxymethyl)pyrimidine + CO + 5'-deoxyadenosine + formate + L-methionine + 3 H(+) [RHEA:24840]
Member: thiazole synthase (EC 2.8.1.10). Genes: thiG (EV102420_35_00140, A0A090VYH0)
  [ThiS sulfur-carrier protein]-C-terminal-Gly-aminoethanethioate + 2-iminoacetate + 1-deoxy-D-xylulose 5-phosphate = [ThiS sulfur-carrier protein]-C-terminal Gly-Gly + 2-[(2R,5Z)-2-carboxy-4-methylthiazol-5(2H)-ylidene]ethyl phosphate + 2 H2O + H(+) [RHEA:26297]
Other members. Genes: thiD (EV102420_07_02660, A0A090UY38)
